Organism: Oryza sativa Japonica Group
Source: MapMan bin assignment (MapMan store resource 541)

Genes assigned to this bin (3):
- LOC4325385 (ribosomal RNA-processing protein 12)
- LOC9268645 (cyclin-dependent kinase C-3)
- LOC4338674 (cyclin-dependent kinase C-1-like)

MapMan bin: Cell division > cell cycle organisation > cell cycle control > CYCLIN-dependent protein kinase complex > catalytic component CDKC
Identifier: 13.2.1.2.3
Parent bin: Cell division > cell cycle organisation > cell cycle control > CYCLIN-dependent protein kinase complex
